Path2Models BMID000000141435: Aminoacyl-tRNA biosynthesis
Organism: Leishmania infantum JPCM5
23 reactions and 27 genes.
The model assigns no subsystems; reactions are grouped by the KEGG pathway of their KEGG reaction, so a group may be only a fragment of its pathway. Arrows are two-way because the pipeline did not curate directions.

- selenophosphate + H2O + O-Phosphoseryl-tRNA(Sec) <-> 2 phosphate + L-selenocysteinyl-tRNA(Sec) in the intracellular. selenophosphate:O-phospho-L-seryl-tRNA(Sec) selenium transferase (EC 2.9.1.2), encoded by LINJ_09_1000. KEGG R08224.
- (6S)-5,6,7,8-tetrahydrofolate + N-formylmethionyl-tRNA(fMet) <-> 10-formyltetrahydrofolate(2-) + Met-tRNA(Met) in the intracellular. 10-Formyltetrahydrofolate:L-methionyl-tRNA N-formyltransferase (EC 2.1.2.9), encoded by LINJ_32_2390. KEGG R03940.
- H(+) + diphosphate(3-) + AMP + Met-tRNA(Met) <-> ATP + L-methionine zwitterion + tRNA(Met) in the intracellular. L-Methionine:tRNAMet ligase (AMP-forming) (EC 6.1.1.10), encoded by LINJ_21_0890. KEGG R03659.
- ATP + L-glutamate + tRNA(Glu) <-> diphosphate(3-) + AMP + L-glutamyl-tRNA(Glu) in the intracellular. L-glutamate:tRNA(Glu) ligase (AMP-forming) (EC 6.1.1.17, 6.1.1.24), encoded by LINJ_30_3290. KEGG R05578.
- H(+) + diphosphate(3-) + AMP + L-isoleucyl-tRNA(Ile) <-> L-isoleucine zwitterion + ATP + tRNA(Ile) in the intracellular. L-Isoleucine:tRNA(Ile) ligase (AMP-forming) (EC 6.1.1.5), encoded by ILERS [LINJ_36_5870]. KEGG R03656.
- H(+) + diphosphate(3-) + AMP + Asn-tRNA(Asn) <-> L-asparagine zwitterion + ATP + tRNA(Asn) in the intracellular. L-Asparagine:tRNA(Asn) ligase (AMP-forming) (EC 6.1.1.22), encoded by LINJ_34_2110. KEGG R03648.
- H(+) + diphosphate(3-) + AMP + L-histidyl-tRNA(His) <-> L-histidine zwitterion + ATP + tRNA(His) in the intracellular. L-Histidine:tRNA(His) ligase (AMP-forming) (EC 6.1.1.21), encoded by LINJ_30_0650. KEGG R03655.
- H(+) + diphosphate(3-) + AMP + L-phenylalanyl-tRNA(Phe) <-> ATP + tRNA(Phe) + L-phenylalanine in the intracellular. L-Phenylalanine:tRNA(Ala) ligase (AMP-forming) (EC 6.1.1.20), encoded by LINJ_19_1010 or LINJ_32_0920. KEGG R03660.
- 2 H(+) + diphosphate(3-) + AMP + Arg-tRNA(Arg) <-> ATP + L-argininium(1+) + tRNA(Arg) in the intracellular. L-Arginine:tRNA(Arg) ligase (AMP-forming) (EC 6.1.1.19), encoded by LINJ_27_1230. KEGG R03646.
- H(+) + diphosphate(3-) + AMP + Gln-tRNA(Gln) <-> ATP + L-glutamine zwitterion + tRNA(Gln) in the intracellular. L-Glutamine:tRNA(Gln) ligase (AMP-forming) (EC 6.1.1.18), encoded by LINJ_15_1490. KEGG R03652.
- H(+) + ATP + L-cysteine zwitterion + tRNA(Cys) <-> diphosphate(3-) + AMP + L-cysteinyl-tRNA(Cys) in the intracellular. L-Cysteine:tRNA(Cys) ligase (AMP-forming) (EC 6.1.1.16), encoded by LINJ.12.0230 [LINJ_12_0230]. KEGG R03650.
- H(+) + diphosphate(3-) + AMP + glycyl-tRNA(Gly) <-> glycine + ATP + tRNA(Gly) in the intracellular. glycine:tRNA(Gly) ligase (AMP-forming) (EC 6.1.1.14), encoded by LINJ_36_4030. KEGG R03654.
- ATP + L-aspartate(1-) + tRNA(Asp) <-> diphosphate(3-) + AMP + L-aspartyl-tRNA(Asn) in the intracellular. L-Aspartate:tRNA(Asp) ligase (AMP-forming) (EC 6.1.1.12, 6.1.1.23), encoded by LINJ_21_1120 or LINJ_30_0470. KEGG R05577.
- H(+) + diphosphate(3-) + AMP + L-seryl-tRNA(Ser) <-> ATP + L-serine + tRNA(Ser) in the intracellular. L-Serine:tRNA(Ser) ligase (AMP-forming) (EC 6.1.1.11), encoded by LINJ_11_0100. KEGG R03662.
- H(+) + ATP + L-serine + tRNA(Sec) <-> diphosphate(3-) + AMP + L-seryl-tRNA(Sec) in the intracellular. L-serine:tRNASec ligase (AMP-forming) (EC 6.1.1.11), encoded by LINJ_11_0100. KEGG R08218.
- H(+) + diphosphate(3-) + AMP + L-valyl-tRNA(Val) <-> L-valine zwitterion + ATP + tRNA(Val) in the intracellular. L-Valine:tRNAVal ligase (AMP-forming) (EC 6.1.1.9), encoded by LINJ_30_3170. KEGG R03665.
- H(+) + diphosphate(3-) + AMP + Ala-tRNA(Ala) <-> ATP + L-alanine zwitterion + tRNA(Ala) in the intracellular. L-Alanine:tRNA(Ala) ligase (AMP-forming) (EC 6.1.1.7), encoded by LINJ_22_1390. KEGG R03038.
- H(+) + ATP + L-lysinium(1+) + MNXM95609 <-> diphosphate(3-) + AMP + L-lysyl-tRNA(Lys) in the intracellular. L-Lysine:tRNALys ligase (AMP-forming) (EC 6.1.1.6), encoded by LINJ_15_0270 or LINJ_30_0130. KEGG R03658.
- H(+) + diphosphate(3-) + AMP + Leu-tRNA(Leu) <-> L-leucine zwitterion + ATP + tRNA(Leu) in the intracellular. L-Leucine:tRNA(Leu) ligase (AMP-forming) (EC 6.1.1.4), encoded by LINJ_13_1000. KEGG R03657.
- H(+) + diphosphate(3-) + AMP + L-threonyl-tRNA(Thr) <-> L-threonine zwitterion + ATP + tRNA(Thr) in the intracellular. L-Threonine:tRNA(Thr) ligase (AMP-forming) (EC 6.1.1.3), encoded by LINJ_35_1420. KEGG R03663.
- H(+) + diphosphate(3-) + AMP + L-tryptophyl-tRNA(Trp) <-> ATP + tRNA(Trp) + L-tryptophan zwitterion in the intracellular. L-Tryptophan -tRNA(Trp) ligase (AMP-forming) (EC 6.1.1.2), encoded by LINJ_23_0340 or LINJ_29_0060. KEGG R03664.
- H(+) + diphosphate(3-) + AMP + L-tyrosyl-tRNA(Tyr) <-> ATP + L-tyrosine zwitterion + tRNA(Tyr) in the intracellular. L-Tyrosine:tRNA(Tyr) ligase (AMP-forming) (EC 6.1.1.1), encoded by LINJ_14_1460. KEGG R02918.
- H(+) + diphosphate(3-) + AMP + L-prolyl-tRNA(Pro) <-> L-proline + ATP + tRNA(Pro) in the intracellular. L-proline:tRNA(Pro) ligase (AMP-forming) (EC 6.1.1.15), encoded by LINJ_18_1220 or LINJ_18_1230. KEGG R03661.